Organism: Pseudomonas leptonychotis. Proteins placed by automatic annotation (unreviewed entries).

Sub-pathway: 7,8-diaminononanoate from 8-amino-7-oxononanoate (SAM route)
Step 1 of 1: adenosylmethionine--8-amino-7-oxononanoate transaminase (EC 2.6.1.62). Genes: bioA (D8779_05330, A0A4V4R8D7)
  (8S)-8-amino-7-oxononanoate + S-adenosyl-L-methionine = S-adenosyl-4-methylsulfanyl-2-oxobutanoate + (7R,8S)-7,8-diammoniononanoate [RHEA:16861]

Sub-pathway: biotin from 7,8-diaminononanoate
Step 1 of 2: dethiobiotin synthase (EC 6.3.3.3). Genes: bioD (D8779_10265, A0A4V4R8L7)
  (7R,8S)-7,8-diammoniononanoate + CO2 + ATP = (4R,5S)-dethiobiotin + ADP + phosphate + 3 H(+) [RHEA:15805]
Step 2 of 2: biotin synthase (EC 2.8.1.6). Genes: bioB (D8779_10245, A0A4T2A1V3)
  (4R,5S)-dethiobiotin + (sulfur carrier)-SH + 2 reduced [2Fe-2S]-[ferredoxin] + 2 S-adenosyl-L-methionine = (sulfur carrier)-H + biotin + 2 5'-deoxyadenosine + 2 L-methionine + 2 oxidized [2Fe-2S]-[ferredoxin] [RHEA:22060]

Not placed at a step:
Member: malonyl-[acyl-carrier protein] O-methyltransferase (EC 2.1.1.197). Genes: bioC (D8779_10260, A0A4T2A1W1)
  malonyl-[ACP] + S-adenosyl-L-methionine = malonyl-[ACP] methyl ester + S-adenosyl-L-homocysteine [RHEA:17105]
Member: 8-amino-7-oxononanoate synthase (EC 2.3.1.47). Genes: bioF (D8779_10250, A0A4T2A6V0)
  6-carboxyhexanoyl-[ACP] + L-alanine + H(+) = (8S)-8-amino-7-oxononanoate + holo-[ACP] + CO2 [RHEA:42288]

Pathway: biotin biosynthesis (cofactor biosynthesis) in Pseudomonas leptonychotis.
